GDP-L-fucose biosynthesis via de novo pathway in Rhodotorula diobovata

Class: Nucleotide-sugar biosynthesis. Proteins placed by automatic annotation (unreviewed entries).

Other members. Genes: DMC30DRAFT_404967 (A0A5C5FPQ3)
